IMP biosynthesis via de novo pathway in Desulfosporosinus fructosivorans

Class: Purine metabolism. Proteins placed by automatic annotation (unreviewed entries).

Sub-pathway: IMP from 5-formamido-1-(5-phospho-D-ribosyl)imidazole-4-carboxamide
Step 1 of 1: IMP cyclohydrolase (EC 3.5.4.10); phosphoribosylaminoimidazolecarboxamide formyltransferase (EC 2.1.2.3). Genes: purH (E4K67_10385, A0A4Z0R5G9)
  IMP + H2O = 5-formamido-1-(5-phospho-D-ribosyl)imidazole-4-carboxamide [RHEA:18445]
  (6R)-10-formyltetrahydrofolate + 5-amino-1-(5-phospho-beta-D-ribosyl)imidazole-4-carboxamide = 5-formamido-1-(5-phospho-D-ribosyl)imidazole-4-carboxamide + (6S)-5,6,7,8-tetrahydrofolate [RHEA:22192]

Sub-pathway: N(1)-(5-phospho-D-ribosyl)glycinamide from 5-phospho-alpha-D-ribose 1-diphosphate
Step 1 of 2: amidophosphoribosyltransferase (EC 2.4.2.14). Genes: purF (E4K67_10370, A0A4Z0R684)
  5-phospho-beta-D-ribosylamine + L-glutamate + diphosphate = 5-phospho-alpha-D-ribose 1-diphosphate + L-glutamine + H2O [RHEA:14905]
Step 2 of 2: phosphoribosylamine--glycine ligase (EC 6.3.4.13). Genes: purD (E4K67_10390, A0A4Z0R5N6)
  5-phospho-beta-D-ribosylamine + glycine + ATP = N(1)-(5-phospho-beta-D-ribosyl)glycinamide + ADP + phosphate + H(+) [RHEA:17453]

Sub-pathway: N(2)-formyl-N(1)-(5-phospho-D-ribosyl)glycinamide from N(1)-(5-phospho-D-ribosyl)glycinamide (10-formyl THF route)
Step 1 of 1: phosphoribosylglycinamide formyltransferase 1 (EC 2.1.2.2). Genes: purN (E4K67_10380, A0A4Z0R682)
  N(1)-(5-phospho-beta-D-ribosyl)glycinamide + (6R)-10-formyltetrahydrofolate = N(2)-formyl-N(1)-(5-phospho-beta-D-ribosyl)glycinamide + (6S)-5,6,7,8-tetrahydrofolate + H(+) [RHEA:15053]

Sub-pathway: 5-amino-1-(5-phospho-D-ribosyl)imidazole from N(2)-formyl-N(1)-(5-phospho-D-ribosyl)glycinamide
Step 2 of 2: phosphoribosylformylglycinamidine cyclo-ligase (EC 6.3.3.1). Genes: purM (E4K67_10375, A0A4Z0R7X7)
  2-formamido-N(1)-(5-O-phospho-beta-D-ribosyl)acetamidine + ATP = 5-amino-1-(5-phospho-beta-D-ribosyl)imidazole + ADP + phosphate + H(+) [RHEA:23032]

Sub-pathway: 5-amino-1-(5-phospho-D-ribosyl)imidazole-4-carboxylate from 5-amino-1-(5-phospho-D-ribosyl)imidazole (N5-CAIR route)
Step 2 of 2: 5-(carboxyamino)imidazole ribonucleotide mutase (EC 5.4.99.18). Genes: purE (E4K67_10355, A0A4Z0R7H7), purE (E4K67_10320, A0A4Z0R7W9)
  5-carboxyamino-1-(5-phospho-D-ribosyl)imidazole + H(+) = 5-amino-1-(5-phospho-D-ribosyl)imidazole-4-carboxylate [RHEA:13193]

Sub-pathway: 5-amino-1-(5-phospho-D-ribosyl)imidazole-4-carboxamide from 5-amino-1-(5-phospho-D-ribosyl)imidazole-4-carboxylate
Step 1 of 2: phosphoribosylaminoimidazolesuccinocarboxamide synthase (EC 6.3.2.6). Genes: purC (E4K67_10365, A0A4Z0R8I1)
  5-amino-1-(5-phospho-D-ribosyl)imidazole-4-carboxylate + L-aspartate + ATP = (2S)-2-[5-amino-1-(5-phospho-beta-D-ribosyl)imidazole-4-carboxamido]succinate + ADP + phosphate + 2 H(+) [RHEA:22628]
Step 2 of 2: adenylosuccinate lyase (EC 4.3.2.2). Genes: E4K67_10360 (A0A4Z0R9R1)
  N(6)-(1,2-dicarboxyethyl)-AMP = fumarate + AMP [RHEA:16853]
  (2S)-2-[5-amino-1-(5-phospho-beta-D-ribosyl)imidazole-4-carboxamido]succinate = 5-amino-1-(5-phospho-beta-D-ribosyl)imidazole-4-carboxamide + fumarate [RHEA:23920]
Step 2 of 2: adenylosuccinate lyase (EC 4.3.2.2). Genes: E4K67_19175 (A0A4Z0R1F1)
  (2S)-2-[5-amino-1-(5-phospho-beta-D-ribosyl)imidazole-4-carboxamido]succinate = 5-amino-1-(5-phospho-beta-D-ribosyl)imidazole-4-carboxamide + fumarate [RHEA:23920]
  N(6)-(1,2-dicarboxyethyl)-AMP = fumarate + AMP [RHEA:16853]
